A KEGG organism pathway
Organism: Protobothrops mucrosquamatus (Taiwan habu) (Eukaryotes > Animals > Reptiles > Squamata)
Derived from the reference map by orthology, which does not show that the pathway is active here.

## Interactions and regulation (reference wiring, genes placed by orthology)
- SUGT1 activates NOD1.
- NOD1 activates ATG16L1 and RIPK2/107295258 [RIPK2].
- ATG16L1 binds ATG5 and ATG12.
- ATG16L1 activates GABARAPL2 group (GABARAPL2, GABARAP, MAP1LC3B, 107292620 [GABARAP], 107287240 [MAP1LC], 107292419 [MAP1LC], 107295489 [MAP1LC]).
- ATG12 activates GABARAPL2 group.
- ATG5 binds ATG12.
- ATG5 activates GABARAPL2 group.
- RIPK2/107295258 [RIPK2] activates IKBKG.
- IKBKG binds CHUK/IKBKB/114923654 [IKBKA].
- CHUK/IKBKB/114923654 [IKBKA] phosphorylates NFKBIA/NFKBIB.
- NFKBIA/NFKBIB dissociates from NFKB1/RELA.
- NFKB1/RELA activates IL1B, 107284513 [IL18], IL6, 107296549 [TNF], 107282386 [IL8] and 107298064 [CAMP].
- RIPK2/107295258 [RIPK2] activates TAB2/TAB3/107288135 [MAP3K7IP1] and TRAF3.
- TAB2/TAB3/107288135 [MAP3K7IP1] binds MAP3K7/107301663 [MAP3K7].
- MAP3K7/107301663 [MAP3K7] activates CHUK/IKBKB/114923654 [IKBKA], MAPK1/107282702 [ERK]/107293871 [ERK], MAPK8/MAPK9/MAPK10 and MAPK12 group (MAPK12, MAPK11, MAPK14, MAPK13) by phosphorylation.
- MAPK1/107282702 [ERK]/107293871 [ERK] activates JUN by phosphorylation.
- JUN activates IL1B, 107284513 [IL18], IL6, 107296549 [TNF], 107282386 [IL8] and 107298064 [CAMP].
- MAPK12 group activates JUN by phosphorylation.
- MAPK8/MAPK9/MAPK10 activates JUN by phosphorylation.
- RNF31/107299778 [RBCK1]/107299797 [RBCK1] activates RIPK2/107295258 [RIPK2] by ubiquitination.
- XIAP activates RIPK2/107295258 [RIPK2] by ubiquitination.
- 107286355 [BIRC2_3] activates RIPK2/107295258 [RIPK2] by ubiquitination.
- TRIP6 activates RIPK2/107295258 [RIPK2].
- CARD9 activates RIPK2/107295258 [RIPK2].
- TRAF2 group (TRAF2, TRAF5, TRAF6, 107296550 [TRAF2]) activates RIPK2/107295258 [RIPK2].
- TNFAIP3 activates RIPK2/107295258 [RIPK2].
- IRF3/107292762 [IRF7] activates 107293819 [IFNA].
- ATP activates P2RX7.
- 107296291 [PYCARD] activates 107288559 [CASP1].
- 107298060 [IRF9] binds STAT1/STAT2.
- Calcium cation activates CASR/GPRC6A.
- CASR/GPRC6A activates PLCB1 group (PLCB1, PLCB4, PLCB3, 107286221 [PLCB], 107290817 [PLCB]).
- PLCB1 group activates D-myo-Inositol 1,4,5-trisphosphate.
- D-myo-Inositol 1,4,5-trisphosphate activates ITPR1/ITPR2/ITPR3.
- ITPR1/ITPR2/ITPR3 activates Calcium cation.
- RNASEL activates DHX33.
- PYDC1 inhibits 107296291 [PYCARD].
- 107296291 [PYCARD] binds 107288559 [CASP1].
- TLR4 activates TICAM1/107301311 [TRIF] and MYD88.
- TICAM1/107301311 [TRIF] activates IRF3/107292762 [IRF7].
- MYD88 activates IRAK3.
- IRAK3 binds TRAF6.
- IRAK3 activates IKBKG.
- NFKBIA/NFKBIB activates NFKB1/RELA by dissociation.
- TRAF6 binds IKBKG.
- 107293819 [IFNA] activates IFNAR1/IFNAR2.
- IFNAR1/IFNAR2 activates JAK1 and TYK2.
- JAK1 binds TYK2.
- JAK1 activates STAT1/STAT2.
- NAMPT activates CYBB.
- CYBB binds 107283532 [CYBA].
- L-Homocysteine activates CYBB.
- RIPK1/RIPK3 activates DNM1L/107284210 [DNM1L].
- SUGT1 binds HSP90AA1/HSP90AB1.
- NAIP activates NLRC4.
- NLRC4 binds 107296291 [PYCARD].
- 107288559 [CASP1] activates IL1B and 107284513 [IL18].
- RHOA/107288688 [RHOA]/107296007 [RHOA] activates PKN1/PKN2.
- PRKCD activates NLRC4 by phosphorylation.
- TBK1 activates IRF3/107292762 [IRF7] and NFKB1/RELA.
- NFKB1/RELA activates 107293819 [IFNA].

## Genes
- RNASEL (107284990): 2-5A-dependent ribonuclease [K01165]
- CTSB (107289312): cathepsin B [K01363; EC 3.4.22.1]
- 107301213: cathepsin B-like [K01363; EC 3.4.22.1]
- 107288559: caspase-1 [K01370; EC 3.4.22.36]
- BCL2 (107283580): apoptosis regulator Bcl-2 [K02161]
- FADD (107287485): FAS-associated death domain protein [K02373]
- NFKB1 (107299002): nuclear factor NF-kappa-B p105 subunit [K02580]
- NFKBIB (107297300): NF-kappa-B inhibitor beta [K02581]
- RIPK1 (107285792): receptor-interacting serine/threonine-protein kinase 1 [K02861; EC 2.7.11.1]
- 107296549: tumor necrosis factor superfamily, member 2 [K03156]
- 107296550: TNF receptor-associated factor 2 [K03173; EC 2.3.2.27]
- TRAF2 (107302543): TNF receptor-associated factor 2 [K03173; EC 2.3.2.27]
- TRAF3 (107287185): TNF receptor-associated factor 3 [K03174]
- TRAF6 (107293338): TNF receptor-associated factor 6 [K03175; EC 2.3.2.27]
- PANX1 (107297838): pannexin-1 [K03443]
- NAMPT (107285407): nicotinamide phosphoribosyltransferase [K03462; EC 2.4.2.12]
- HSP90AA1 (107294792): heat shock protein HSP 90-alpha [K04079]
- HSP90AB1 (107295973): heat shock protein HSP 90-beta [K04079]
- 107282702: mitogen-activated protein kinase 1-like [K04371; EC 2.7.11.24]
- MAPK1 (107293420): mitogen-activated protein kinase 1 [K04371; EC 2.7.11.24]
- 107293871: mitogen-activated protein kinase 1 [K04371; EC 2.7.11.24]
- 107288135: TGF-beta-activated kinase 1 and MAP3K7-binding protein 1 isoform X1 [K04403]
- TAB2 (107287407): TGF-beta-activated kinase 1 and MAP3K7-binding protein 2 [K04404]
- 107301663: mitogen-activated protein kinase kinase kinase 7 [K04427; EC 2.7.11.25]
- MAP3K7 (107302815): mitogen-activated protein kinase kinase kinase 7 [K04427; EC 2.7.11.25]
- MAPK8 (107293954): mitogen-activated protein kinase 8 isoform X3 [K04440; EC 2.7.11.24]
- MAPK9 (107294632): mitogen-activated protein kinase 9 [K04440; EC 2.7.11.24]
- MAPK10 (107303183): mitogen-activated protein kinase 10 isoform X1 [K04440; EC 2.7.11.24]
- MAPK12 (107286325): mitogen-activated protein kinase 12 [K04441; EC 2.7.11.24]
- MAPK11 (107286326): mitogen-activated protein kinase 11 [K04441; EC 2.7.11.24]
- MAPK14 (107292823): mitogen-activated protein kinase 14 isoform X1 [K04441; EC 2.7.11.24]
- MAPK13 (107292825): mitogen-activated protein kinase 13 [K04441; EC 2.7.11.24]
- JUN (107302456): transcription factor AP-1 [K04448]
- CHUK (107291445): inhibitor of nuclear factor kappa-B kinase subunit alpha [K04467; EC 2.7.11.10]
- 114923654: inhibitor of nuclear factor kappa-B kinase subunit alpha [K04467; EC 2.7.11.10]
- RHOA (107288686): transforming protein RhoA [K04513]
- 107288688: Ras homolog gene family, member A [K04513]
- 107296007: Ras homolog gene family, member A [K04513]
- IL1B (107283245): interleukin-1 beta [K04519]
- CASR (107285802): extracellular calcium-sensing receptor [K04612]
- GPRC6A (107293566): G-protein coupled receptor family C group 6 member A [K04622]
- 107298060: uncharacterized protein LOC107298060 [K04693]
- XIAP (107297409): E3 ubiquitin-protein ligase XIAP [K04725; EC 2.3.2.27]
- MYD88 (107303333): myeloid differentiation primary response protein MyD88 [K04729]
- IRAK3 (107284404): interleukin-1 receptor-associated kinase 3 isoform X1 [K04733; EC 2.7.11.1]
- NFKBIA (107290218): NF-kappa-B inhibitor alpha [K04734]
- RELA (107297118): transcription factor p65 [K04735]
- ITPR1 (107293430): inositol 1,4,5-trisphosphate receptor type 1 isoform X1 [K04958]
- ITPR2 (107296465): inositol 1,4,5-trisphosphate receptor type 2 [K04959]
- ITPR3 (107287061): inositol 1,4,5-trisphosphate receptor type 3 [K04960]
- TRPM2 (107285902): transient receptor potential cation channel subfamily M member 2 [K04977; EC 3.6.1.13]
- TRPM7 (107293588): transient receptor potential cation channel subfamily M member 7 [K04982; EC 2.7.11.1]
- IFNAR1 (107290638): interferon alpha/beta receptor 1 [K05130]
- IFNAR2 (107290611): interferon alpha/beta receptor 2 [K05131]
- P2RX7 (107286968): P2X purinoceptor 7 [K05220]
- IL6 (107282781): interleukin-6 [K05405]
- TBK1 (107291767): serine/threonine-protein kinase TBK1 [K05410; EC 2.7.11.10]
- IRF3 (107282419): interferon regulatory factor 3 [K05411]
- 107293819: interferon alpha [K05414]
- 107284513: interleukin 18 [K05482]
- TICAM1 (107296141): TIR domain-containing adapter molecule 1 [K05842]
- 107301311: TIR domain-containing adapter molecule 1-like [K05842]
- PLCB1 (107285365): 1-phosphatidylinositol 4,5-bisphosphate phosphodiesterase beta-1 [K05858; EC 3.1.4.11]
- PLCB4 (107285366): 1-phosphatidylinositol 4,5-bisphosphate phosphodiesterase beta-4 [K05858; EC 3.1.4.11]
- 107286221: phosphatidylinositol phospholipase C, beta [K05858; EC 3.1.4.11]
- 107290817: phosphatidylinositol phospholipase C, beta [K05858; EC 3.1.4.11]
- PLCB3 (107299064): 1-phosphatidylinositol 4,5-bisphosphate phosphodiesterase beta-3 [K05858; EC 3.1.4.11]
- VDAC1 (107294898): voltage-dependent anion-selective channel protein 1 [K05862]
- MFN2 (107295427): mitofusin 2 [K06030; EC 3.6.5.-]
- PRKCD (107293197): protein kinase C delta type [K06068; EC 2.7.11.13]
- PKN1 (107293241): serine/threonine-protein kinase N1 [K06071; EC 2.7.11.13]
- YWHAE (107289560): 14-3-3 protein epsilon [K06630]
- IKBKB (107287960): inhibitor of nuclear factor kappa-B kinase subunit beta [K07209; EC 2.7.11.10]
- IKBKG (107284206): NF-kappa-B essential modulator [K07210]
- 107283532: cytochrome b-245, alpha polypeptide [K08009]
- ATG12 (107290902): ubiquitin-like protein ATG12 [K08336]
- ATG5 (107293253): autophagy protein 5 [K08339]
- GABARAPL2 (107283530): gamma-aminobutyric acid receptor-associated protein-like 2 isoform X1 [K08341]
- 107292620: GABA(A) receptor-associated protein [K08341]
- GABARAP (107295344): gamma-aminobutyric acid receptor-associated protein [K08341]
- NOD1 (107294013): nucleotide-binding oligomerization domain-containing protein 1 [K08727]
- RIPK2 (107285743): receptor-interacting serine/threonine-protein kinase 2 [K08846; EC 2.7.11.1]
- 107295258: receptor-interacting serine/threonine-protein kinase 2 [K08846; EC 2.7.11.1]
- RIPK3 (107286631): receptor-interacting serine/threonine-protein kinase 3 [K08847; EC 2.7.11.1]
- 107292762: uncharacterized protein LOC107292762 [K09447]
- TRAF5 (107288580): TNF receptor-associated factor 5 [K09849]
- 107282386: interleukin 8 [K10030]
- TLR4 (107285740): toll-like receptor 4 [K10160]
- 107287240: microtubule-associated proteins 1A/1B light chain 3A-like [K10435]
- 107292419: microtubule-associated proteins 1A/1B light chain 3C-like [K10435]
- MAP1LC3B (107292888): microtubule-associated proteins 1A/1B light chain 3B [K10435]
- 107295489: microtubule-associated proteins 1A/1B light chain 3C [K10435]
- 107299778: ranBP-type and C3HC4-type zinc finger-containing protein 1-like [K10630; EC 2.3.2.31]
- 107299797: ranBP-type and C3HC4-type zinc finger-containing protein 1 [K10630; EC 2.3.2.31]
- JAK1 (107294340): tyrosine-protein kinase JAK1 [K11217; EC 2.7.10.2]
- TYK2 (107285691): non-receptor tyrosine-protein kinase TYK2 [K11219; EC 2.7.10.2]
- STAT1 (107289220): signal transducer and activator of transcription 1-alpha/beta [K11220]
- STAT2 (107290900): signal transducer and activator of transcription 2 isoform X1 [K11221]
- TNFAIP3 (107294501): tumor necrosis factor alpha-induced protein 3 [K11859; EC 3.4.19.12]
- BRCC3 (107295413): lys-63-specific deubiquitinase BRCC36 [K11864; EC 3.4.19.-]
- RNF31 (107293085): E3 ubiquitin-protein ligase RNF31 [K11974; EC 2.3.2.31]
- TANK (107289615): TRAF family member-associated NF-kappa-B activator [K12650]
- NLRX1 (107285381): NLR family member X1 [K12653]
- TRIP6 (114923638): thyroid receptor-interacting protein 6 [K12792]
- TAB3 (107284430): TAK1-binding protein 3 [K12793]
- CARD9 (107292080): caspase recruitment domain-containing protein 9 [K12794]
- SUGT1 (107283183): suppressor of G2 allele of SKP1 [K12795]
- ERBIN (107284189): erbb2-interacting protein [K12796]
- 107296291: apoptosis-associated speck-like protein containing a CARD [K12799]
- PYDC1 (114923276): pyrin domain-containing protein 1 [K12802]
- PSTPIP1 (107289268): proline-serine-threonine phosphatase interacting protein 1 [K12804]
- NLRC4 (107287479): NLR family CARD domain-containing protein 4 [K12805]
- NAIP (107289757): baculoviral IAP repeat-containing protein 1 [K12807]
- 107298064: cathelicidin-related peptide Oh-Cath-like [K13916]
- 107285479: 2'-5'-oligoadenylate synthase 1 [K14216; EC 2.7.7.84]
- 107297389: uncharacterized protein LOC107297389 [K14216; EC 2.7.7.84]
- VDAC2 (107298679): voltage-dependent anion-selective channel protein 2 [K15040]
- VDAC3 (107287946): voltage-dependent anion-selective channel protein 3 isoform X1 [K15041]
- GPSM3 (107296670): G-protein signaling modulator 3 [K15838]
- 107286355: inhibitor of apoptosis protein [K16060]
- 107284210: dynamin 1-like protein [K17065; EC 3.6.5.5]
- DNM1L (107287195): dynamin 1-like protein [K17065; EC 3.6.5.5]
- DHX33 (107296912): ATP-dependent RNA helicase DHX33 [K17820; EC 5.6.2.6]
- ATG16L1 (107285517): autophagy-related protein 16-1 [K17890]
- MCU (107295795): calcium uniporter protein, mitochondrial [K20858]
- 107287593: serine/threonine-protein kinase Nek7 [K20876; EC 2.7.11.34]
- ANTXR1 (107283226): anthrax toxin receptor [K20909]
- 107283378: anthrax toxin receptor [K20909]
- ANTXR2 (107303164): anthrax toxin receptor [K20909]
- TXNIP (107295521): thioredoxin-interacting protein [K20910]
- TP53BP1 (107289796): tumor suppressor p53-binding protein 1 [K20915]
- MFN1 (107285701): mitofusin 1 [K21356; EC 3.6.5.-]
- CYBB (107294658): NADPH oxidase 2 [K21421; EC 1.-.-.-]
- PKN2 (107298200): serine/threonine-protein kinase N2 [K23691; EC 2.7.11.13]

The pathway described above: NOD-like receptor signaling pathway - Protobothrops mucrosquamatus (Taiwan habu)
KEGG pathway pmur04621
Class: Organismal Systems > Immune system

Specific families of pattern recognition receptors are responsible for detecting various pathogens and generating innate immune responses. The intracellular NOD-like receptor (NLR) family contains more than 20 members in mammals and plays a pivotal role in the recognition of intracellular ligands. NOD1 and NOD2, two prototypic NLRs, sense the cytosolic presence of the bacterial peptidoglycan fragments that escaped from endosomal compartments, driving the activation of NF-{kappa}B and MAPK, cytokine production and apoptosis. On the other hand, a different set of NLRs induces caspase-1 activation through the assembly of multiprotein complexes called inflammasomes. The activated of caspase-1 regulates maturation of the pro-inflammatory cytokines IL-1B, IL-18 and drives pyroptosis.
